1,6-anhydro-N-acetylmuramate degradation in Planktothrix paucivesiculata PCC 9631

Class: Amino-sugar metabolism. Proteins placed by automatic annotation (unreviewed entries).

Member: anhydro-N-acetylmuramic acid kinase (EC 2.7.1.170). Genes: anmK (PL9631_760020, A0A7Z9E3H5)
  1,6-anhydro-N-acetyl-beta-muramate + ATP + H2O = N-acetyl-D-muramate 6-phosphate + ADP + H(+) [RHEA:24952]
